Carbon metabolism in Saccharomyces eubayanus (part 2 of 2)
Subsystem of ecModel_batch_improved (Yeast-Species-GEMs, ec_Saccharomyces_eubayanus_GEM), a genome-scale metabolic model of Saccharomyces eubayanus. It holds 242 reactions and 95 genes.

reaction | equation | compartment | EC | gene rule | PMID
succinate dehydrogenase (ubiquinone-6) (No1) | pmet_r_1021 [mitochondrion] + 1.6633e-06 prot_A0A0L8RDD6 [cytoplasm] + 1.6633e-06 prot_A0A0L8RE24 [cytoplasm] + 1.6633e-06 prot_A0A0L8RGK6 [cytoplasm] + 1.6633e-06 prot_A0A0L8RNK5 [cytoplasm] -> fumarate [mitochondrion] + ubiquinol-6 [mitochondrion] | several | - | A0A0L8RNK5_SACEU and A0A0L8RGK6_SACEU and A0A0L8RDD6_SACEU and A0A0L8RE24_SACEU | -
fumarase | fumarate + H2O -> (S)-malate | mitochondrion | 4.2.1.2 | A0A0L8R9F5_SACEU | -
malic enzyme (NAD) | (S)-malate + NAD -> CO2 + NADH + pyruvate | mitochondrion | 1.1.1.38 | A0A0L8RFZ1_SACEU | -
pyruvate dehydrogenase (No1) | CoA [mitochondrion] + NAD [mitochondrion] + pyruvate [mitochondrion] + 3.9739e-06 prot_A0A0L8RKX5 [cytoplasm] + 3.9739e-06 prot_A0A0L8RD00 [cytoplasm] + 3.9739e-06 prot_A0A0L8RMJ2 [cytoplasm] + 3.9739e-06 prot_A0A0L8RNA7 [cytoplasm] -> acetyl-CoA [mitochondrion] + CO2 [mitochondrion] + NADH [mitochondrion] | several | - | A0A0L8RMJ2_SACEU and A0A0L8RNA7_SACEU and A0A0L8RKX5_SACEU and A0A0L8RD00_SACEU | -
acetyl-CoA C-acetyltransferase | 2 acetyl-CoA -> acetoacetyl-CoA + CoA | mitochondrion | 2.3.1.9 | A0A0L8RA19_SACEU | -
acetyl-CoA C-acetyltransferase (reversible) | acetoacetyl-CoA + CoA -> 2 acetyl-CoA | mitochondrion | 2.3.1.9 | A0A0L8RA19_SACEU | -
citrate synthase | acetyl-CoA + H2O + oxaloacetate -> citrate + CoA + H+ | mitochondrion | 2.3.3.1 | A0A0L8RMK6_SACEU or A0A0L8RAV3_SACEU or A0A0L8RMK6_SACEU | -
citrate to cis-aconitate(3-) (arm) | citrate -> pmet_r_0302 | mitochondrion | - | A0A0L8REX6_SACEU or A0A0L8RGC2_SACEU | -
citrate to cis-aconitate(3-) (No1) | 1.382e-10 prot_A0A0L8REX6 [cytoplasm] + pmet_r_0302 [mitochondrion] -> cis-aconitate [mitochondrion] + H2O [mitochondrion] | several | - | A0A0L8REX6_SACEU | -
cis-aconitate(3-) to isocitrate (arm) | cis-aconitate + H2O -> pmet_r_0280 | mitochondrion | - | A0A0L8REX6_SACEU or A0A0L8RGC2_SACEU | -
cis-aconitate(3-) to isocitrate (No1) | pmet_r_0280 [mitochondrion] + 1.382e-10 prot_A0A0L8REX6 [cytoplasm] -> isocitrate [mitochondrion] | several | - | A0A0L8REX6_SACEU | -
isocitrate dehydrogenase (NAD+) | isocitrate + NAD -> 2-oxoglutarate + CO2 + NADH | mitochondrion | 1.1.1.41 | A0A0L8RCD1_SACEU and A0A0L8RB32_SACEU | -
isocitrate dehydrogenase (arm) | isocitrate + NADP(+) -> pmet_r_2131 | mitochondrion | - | A0A0L8RER2_SACEU or A0A0L8RD82_SACEU or A0A0L8RMC1_SACEU | -
isocitrate dehydrogenase (No1) | 4.7646e-06 prot_A0A0L8RER2 [cytoplasm] + pmet_r_2131 [mitochondrion] -> 2-oxoglutarate [mitochondrion] + CO2 [mitochondrion] + NADPH [mitochondrion] | several | - | A0A0L8RER2_SACEU | -
isocitrate dehydrogenase (No2) | 4.7646e-06 prot_A0A0L8RD82 [cytoplasm] + pmet_r_2131 [mitochondrion] -> 2-oxoglutarate [mitochondrion] + CO2 [mitochondrion] + NADPH [mitochondrion] | several | - | A0A0L8RD82_SACEU | -
isocitrate dehydrogenase (No3) | 4.7646e-06 prot_A0A0L8RMC1 [cytoplasm] + pmet_r_2131 [mitochondrion] -> 2-oxoglutarate [mitochondrion] + CO2 [mitochondrion] + NADPH [mitochondrion] | several | - | A0A0L8RMC1_SACEU | -
cis-aconitate(3-) to isocitrate (reversible) (arm) | isocitrate -> pmet_r_0280_REV | mitochondrion | - | A0A0L8REX6_SACEU or A0A0L8RGC2_SACEU | -
cis-aconitate(3-) to isocitrate (reversible) (No1) | 1.382e-10 prot_A0A0L8REX6 [cytoplasm] + pmet_r_0280_REV [mitochondrion] -> cis-aconitate [mitochondrion] + H2O [mitochondrion] | several | - | A0A0L8REX6_SACEU | -
citrate to cis-aconitate(3-) (reversible) (arm) | cis-aconitate + H2O -> pmet_r_0302_REV | mitochondrion | - | A0A0L8REX6_SACEU or A0A0L8RGC2_SACEU | -
citrate to cis-aconitate(3-) (reversible) (No1) | 1.382e-10 prot_A0A0L8REX6 [cytoplasm] + pmet_r_0302_REV [mitochondrion] -> citrate [mitochondrion] | several | - | A0A0L8REX6_SACEU | -
citrate to cis-aconitate(3-) (reversible) (No2) | 1.382e-10 prot_A0A0L8RGC2 [cytoplasm] + pmet_r_0302_REV [mitochondrion] -> citrate [mitochondrion] | several | - | A0A0L8RGC2_SACEU | -
cis-aconitate(3-) to isocitrate (reversible) (No2) | 1.382e-10 prot_A0A0L8RGC2 [cytoplasm] + pmet_r_0280_REV [mitochondrion] -> cis-aconitate [mitochondrion] + H2O [mitochondrion] | several | - | A0A0L8RGC2_SACEU | -
cis-aconitate(3-) to isocitrate (No2) | pmet_r_0280 [mitochondrion] + 1.382e-10 prot_A0A0L8RGC2 [cytoplasm] -> isocitrate [mitochondrion] | several | - | A0A0L8RGC2_SACEU | -
citrate to cis-aconitate(3-) (No2) | 1.382e-10 prot_A0A0L8RGC2 [cytoplasm] + pmet_r_0302 [mitochondrion] -> cis-aconitate [mitochondrion] + H2O [mitochondrion] | several | - | A0A0L8RGC2_SACEU | -
malic enzyme (NADP) | (S)-malate + NADP(+) -> CO2 + NADPH + pyruvate | mitochondrion | 1.1.1.38 | A0A0L8RFZ1_SACEU | -
fumarase (reversible) | (S)-malate -> fumarate + H2O | mitochondrion | 4.2.1.2 | A0A0L8R9F5_SACEU | -
succinate dehydrogenase (ubiquinone-6) (reversible) (arm) | fumarate + ubiquinol-6 -> pmet_r_1021_REV | mitochondrion | - | (A0A0L8RNK5_SACEU and A0A0L8RGK6_SACEU and A0A0L8RDD6_SACEU and A0A0L8RE24_SACEU) or (A0A0L8RNK5_SACEU and A0A0L8RGK6_SACEU and A0A0L8RFI9_SACEU and A0A0L8RE24_SACEU) or (A0A0L8RNK5_SACEU and A0A0L8RGK6_SACEU and A0A0L8RDD6_SACEU and A0A0L8RE24_SACEU) or (A0A0L8RNK5_SACEU and A0A0L8RGK6_SACEU and A0A0L8RFI9_SACEU and A0A0L8RE24_SACEU) or (A0A0L8REJ8_SACEU and A0A0L8RGK6_SACEU and A0A0L8RDD6_SACEU and A0A0L8RE24_SACEU) or (A0A0L8REJ8_SACEU and A0A0L8RGK6_SACEU and A0A0L8RFI9_SACEU and A0A0L8RE24_SACEU) or (A0A0L8REJ8_SACEU and A0A0L8RGK6_SACEU and A0A0L8RDD6_SACEU and A0A0L8RE24_SACEU) or (A0A0L8REJ8_SACEU and A0A0L8RGK6_SACEU and A0A0L8RFI9_SACEU and A0A0L8RE24_SACEU) | -
succinate dehydrogenase (ubiquinone-6) (reversible) (No1) | 4.6296e-06 prot_A0A0L8RDD6 [cytoplasm] + 4.6296e-06 prot_A0A0L8RE24 [cytoplasm] + 4.6296e-06 prot_A0A0L8RGK6 [cytoplasm] + 4.6296e-06 prot_A0A0L8RNK5 [cytoplasm] + pmet_r_1021_REV [mitochondrion] -> succinate [mitochondrion] + ubiquinone-6 [mitochondrion] | several | - | A0A0L8RNK5_SACEU and A0A0L8RGK6_SACEU and A0A0L8RDD6_SACEU and A0A0L8RE24_SACEU | -
succinate dehydrogenase (ubiquinone-6) (reversible) (No2) | 4.6296e-06 prot_A0A0L8RE24 [cytoplasm] + 4.6296e-06 prot_A0A0L8RGK6 [cytoplasm] + 4.6296e-06 prot_A0A0L8RNK5 [cytoplasm] + 4.6296e-06 prot_A0A0L8RFI9 [cytoplasm] + pmet_r_1021_REV [mitochondrion] -> succinate [mitochondrion] + ubiquinone-6 [mitochondrion] | several | - | A0A0L8RNK5_SACEU and A0A0L8RGK6_SACEU and A0A0L8RFI9_SACEU and A0A0L8RE24_SACEU | -
succinate dehydrogenase (ubiquinone-6) (reversible) (No3) | 4.6296e-06 prot_A0A0L8RDD6 [cytoplasm] + 4.6296e-06 prot_A0A0L8RE24 [cytoplasm] + 4.6296e-06 prot_A0A0L8RGK6 [cytoplasm] + 4.6296e-06 prot_A0A0L8REJ8 [cytoplasm] + pmet_r_1021_REV [mitochondrion] -> succinate [mitochondrion] + ubiquinone-6 [mitochondrion] | several | - | A0A0L8RNK5_SACEU and A0A0L8RGK6_SACEU and A0A0L8RDD6_SACEU and A0A0L8RE24_SACEU | -
succinate dehydrogenase (ubiquinone-6) (reversible) (No4) | 4.6296e-06 prot_A0A0L8RE24 [cytoplasm] + 4.6296e-06 prot_A0A0L8RGK6 [cytoplasm] + 4.6296e-06 prot_A0A0L8RFI9 [cytoplasm] + 4.6296e-06 prot_A0A0L8REJ8 [cytoplasm] + pmet_r_1021_REV [mitochondrion] -> succinate [mitochondrion] + ubiquinone-6 [mitochondrion] | several | - | A0A0L8RNK5_SACEU and A0A0L8RGK6_SACEU and A0A0L8RFI9_SACEU and A0A0L8RE24_SACEU | -
malate dehydrogenase (No1) | (S)-malate [mitochondrion] + NAD [mitochondrion] + 1.5432e-05 prot_A0A0L8RFN6 [cytoplasm] -> H+ [mitochondrion] + NADH [mitochondrion] + oxaloacetate [mitochondrion] | several | - | A0A0L8RFN6_SACEU | -
2-methylcitrate synthase | H2O + oxaloacetate + propionyl-CoA -> 2-methylcitrate + CoA + H+ | mitochondrion | 2.3.3.1 | A0A0L8RAV3_SACEU | -
malate dehydrogenase (reversible) (No1) | H+ [mitochondrion] + NADH [mitochondrion] + oxaloacetate [mitochondrion] + 6.101e-08 prot_A0A0L8RFN6 [cytoplasm] -> (S)-malate [mitochondrion] + NAD [mitochondrion] | several | - | A0A0L8RFN6_SACEU | -
succinate dehydrogenase (ubiquinone-6) (No2) | pmet_r_1021 [mitochondrion] + 1.6633e-06 prot_A0A0L8RE24 [cytoplasm] + 1.6633e-06 prot_A0A0L8RGK6 [cytoplasm] + 1.6633e-06 prot_A0A0L8RNK5 [cytoplasm] + 1.6633e-06 prot_A0A0L8RFI9 [cytoplasm] -> fumarate [mitochondrion] + ubiquinol-6 [mitochondrion] | several | - | A0A0L8RNK5_SACEU and A0A0L8RGK6_SACEU and A0A0L8RFI9_SACEU and A0A0L8RE24_SACEU | -
succinate dehydrogenase (ubiquinone-6) (No3) | pmet_r_1021 [mitochondrion] + 1.6633e-06 prot_A0A0L8RDD6 [cytoplasm] + 1.6633e-06 prot_A0A0L8RE24 [cytoplasm] + 1.6633e-06 prot_A0A0L8RGK6 [cytoplasm] + 1.6633e-06 prot_A0A0L8REJ8 [cytoplasm] -> fumarate [mitochondrion] + ubiquinol-6 [mitochondrion] | several | - | A0A0L8RNK5_SACEU and A0A0L8RGK6_SACEU and A0A0L8RDD6_SACEU and A0A0L8RE24_SACEU | -
succinate dehydrogenase (ubiquinone-6) (No4) | pmet_r_1021 [mitochondrion] + 1.6633e-06 prot_A0A0L8RE24 [cytoplasm] + 1.6633e-06 prot_A0A0L8RGK6 [cytoplasm] + 1.6633e-06 prot_A0A0L8RFI9 [cytoplasm] + 1.6633e-06 prot_A0A0L8REJ8 [cytoplasm] -> fumarate [mitochondrion] + ubiquinol-6 [mitochondrion] | several | - | A0A0L8RNK5_SACEU and A0A0L8RGK6_SACEU and A0A0L8RFI9_SACEU and A0A0L8RE24_SACEU | -
O-acetylhomoserine (thiol)-lyase | methanethiol + O-acetyl-L-homoserine -> acetate + H+ + L-methionine | cytoplasm | 2.5.1.47, 2.5.1.49 | A0A0L8REW1_SACEU | -
O-acetylhomoserine (thiol)-lyase | hydrogen sulfide + O-acetyl-L-homoserine -> acetate + H+ + L-homocysteine | cytoplasm | 2.5.1.47, 2.5.1.49 | A0A0L8REW1_SACEU | -
acetyl-CoA synthetase (arm) | acetate + ATP + CoA -> pmet_r_0113 | mitochondrion | - | A0A0L8RQA0_SACEU or A0A0L8RF76_SACEU | -
acetyl-CoA synthetase (No1) | 4.1708e-06 prot_A0A0L8RQA0 [cytoplasm] + pmet_r_0113 [mitochondrion] -> acetyl-CoA [mitochondrion] + AMP [mitochondrion] + diphosphate [mitochondrion] | several | - | A0A0L8RQA0_SACEU | -
acetyl-CoA synthetase (No2) | 4.1708e-06 prot_A0A0L8RF76 [cytoplasm] + pmet_r_0113 [mitochondrion] -> acetyl-CoA [mitochondrion] + AMP [mitochondrion] + diphosphate [mitochondrion] | several | - | A0A0L8RF76_SACEU | -
acetyl-CoA synthetase nuclear (arm) | acetate + ATP + CoA -> pmet_r_0114 | nucleus | - | A0A0L8RQA0_SACEU or A0A0L8RF76_SACEU | -
acetyl-CoA synthetase nuclear (No1) | 4.1708e-06 prot_A0A0L8RQA0 [cytoplasm] + pmet_r_0114 [nucleus] -> acetyl-CoA [nucleus] + AMP [nucleus] + diphosphate [nucleus] | several | - | A0A0L8RQA0_SACEU | -
acetyl-CoA synthetase nuclear (No2) | 4.1708e-06 prot_A0A0L8RF76 [cytoplasm] + pmet_r_0114 [nucleus] -> acetyl-CoA [nucleus] + AMP [nucleus] + diphosphate [nucleus] | several | - | A0A0L8RF76_SACEU | -
aldehyde dehydrogenase (2-methylbutanol, NAD) (arm) | 2-methylbutanal + H+ + NADH -> pmet_r_0166 | cytoplasm | - | A0A0L8RHR5_SACEU or A0A0L8RL32_SACEU or A0A0L8RHR5_SACEU or A0A0L8RMS4_SACEU or A0A0L8RDA2_SACEU | -
aldehyde dehydrogenase (2-methylbutanol, NAD) (No1) | pmet_r_0166 + 8.0515e-06 prot_A0A0L8RHR5 -> 2-methylbutanol + NAD | cytoplasm | - | A0A0L8RHR5_SACEU | -
aldehyde dehydrogenase (2-methylbutanol, NAD) (No2) | pmet_r_0166 + 8.0515e-06 prot_A0A0L8RL32 -> 2-methylbutanol + NAD | cytoplasm | - | A0A0L8RL32_SACEU | -
aldehyde dehydrogenase (2-methylbutanol, NAD) (No3) | pmet_r_0166 + 8.0515e-06 prot_A0A0L8RMS4 -> 2-methylbutanol + NAD | cytoplasm | - | A0A0L8RHR5_SACEU | -
aldehyde dehydrogenase (2-methylbutanol, NAD) (No4) | pmet_r_0166 + 8.0515e-06 prot_A0A0L8RDA2 -> 2-methylbutanol + NAD | cytoplasm | - | A0A0L8RMS4_SACEU | -
aldehyde dehydrogenase (2-phenylethanol, NAD) (arm) | H+ + NADH + phenylacetaldehyde -> pmet_r_0169 | cytoplasm | - | A0A0L8RHR5_SACEU or A0A0L8RL32_SACEU or A0A0L8RHR5_SACEU or A0A0L8RMS4_SACEU or A0A0L8RDA2_SACEU | -
aldehyde dehydrogenase (2-phenylethanol, NAD) (No1) | 8.0515e-06 prot_A0A0L8RHR5 + pmet_r_0169 -> 2-phenylethanol + NAD | cytoplasm | - | A0A0L8RHR5_SACEU | -
aldehyde dehydrogenase (2-phenylethanol, NAD) (No2) | 8.0515e-06 prot_A0A0L8RL32 + pmet_r_0169 -> 2-phenylethanol + NAD | cytoplasm | - | A0A0L8RL32_SACEU | -
aldehyde dehydrogenase (2-phenylethanol, NAD) (No3) | 8.0515e-06 prot_A0A0L8RMS4 + pmet_r_0169 -> 2-phenylethanol + NAD | cytoplasm | - | A0A0L8RHR5_SACEU | -
aldehyde dehydrogenase (2-phenylethanol, NAD) (No4) | 8.0515e-06 prot_A0A0L8RDA2 + pmet_r_0169 -> 2-phenylethanol + NAD | cytoplasm | - | A0A0L8RMS4_SACEU | -
aldehyde dehydrogenase (isoamyl alcohol, NAD) (arm) | 3-methylbutanal + H+ + NADH -> pmet_r_0179 | cytoplasm | - | A0A0L8RHR5_SACEU or A0A0L8RL32_SACEU or A0A0L8RHR5_SACEU or A0A0L8RMS4_SACEU or A0A0L8RDA2_SACEU | -
aldehyde dehydrogenase (isoamyl alcohol, NAD) (No1) | 8.0515e-06 prot_A0A0L8RHR5 + pmet_r_0179 -> isoamylol + NAD | cytoplasm | - | A0A0L8RHR5_SACEU | -
aldehyde dehydrogenase (isoamyl alcohol, NAD) (No2) | 8.0515e-06 prot_A0A0L8RL32 + pmet_r_0179 -> isoamylol + NAD | cytoplasm | - | A0A0L8RL32_SACEU | -
aldehyde dehydrogenase (isoamyl alcohol, NAD) (No3) | 8.0515e-06 prot_A0A0L8RMS4 + pmet_r_0179 -> isoamylol + NAD | cytoplasm | - | A0A0L8RHR5_SACEU | -
aldehyde dehydrogenase (isoamyl alcohol, NAD) (No4) | 8.0515e-06 prot_A0A0L8RDA2 + pmet_r_0179 -> isoamylol + NAD | cytoplasm | - | A0A0L8RMS4_SACEU | -
aldehyde dehydrogenase (isobutyl alcohol, NAD) (arm) | H+ + isobutyraldehyde + NADH -> pmet_r_0182 | cytoplasm | - | A0A0L8RHR5_SACEU or A0A0L8RL32_SACEU or A0A0L8RHR5_SACEU or A0A0L8RMS4_SACEU or A0A0L8RDA2_SACEU | -
aldehyde dehydrogenase (isobutyl alcohol, NAD) (No1) | 8.0515e-06 prot_A0A0L8RHR5 + pmet_r_0182 -> isobutanol + NAD | cytoplasm | - | A0A0L8RHR5_SACEU | -
aldehyde dehydrogenase (isobutyl alcohol, NAD) (No2) | 8.0515e-06 prot_A0A0L8RL32 + pmet_r_0182 -> isobutanol + NAD | cytoplasm | - | A0A0L8RL32_SACEU | -
aldehyde dehydrogenase (isobutyl alcohol, NAD) (No3) | 8.0515e-06 prot_A0A0L8RMS4 + pmet_r_0182 -> isobutanol + NAD | cytoplasm | - | A0A0L8RHR5_SACEU | -
aldehyde dehydrogenase (isobutyl alcohol, NAD) (No4) | 8.0515e-06 prot_A0A0L8RDA2 + pmet_r_0182 -> isobutanol + NAD | cytoplasm | - | A0A0L8RMS4_SACEU | -
aldehyde dehydrogenase (tryptophol, NAD) (arm) | H+ + indol-3-ylacetaldehyde + NADH -> pmet_r_0186 | cytoplasm | - | A0A0L8RHR5_SACEU or A0A0L8RL32_SACEU or A0A0L8RHR5_SACEU or A0A0L8RMS4_SACEU or A0A0L8RDA2_SACEU | -
aldehyde dehydrogenase (tryptophol, NAD) (No1) | 8.0515e-06 prot_A0A0L8RHR5 + pmet_r_0186 -> NAD + tryptophol | cytoplasm | - | A0A0L8RHR5_SACEU | -
aldehyde dehydrogenase (tryptophol, NAD) (No2) | 8.0515e-06 prot_A0A0L8RL32 + pmet_r_0186 -> NAD + tryptophol | cytoplasm | - | A0A0L8RL32_SACEU | -
aldehyde dehydrogenase (tryptophol, NAD) (No3) | 8.0515e-06 prot_A0A0L8RMS4 + pmet_r_0186 -> NAD + tryptophol | cytoplasm | - | A0A0L8RHR5_SACEU | -
aldehyde dehydrogenase (tryptophol, NAD) (No4) | 8.0515e-06 prot_A0A0L8RDA2 + pmet_r_0186 -> NAD + tryptophol | cytoplasm | - | A0A0L8RMS4_SACEU | -
catalase (No1) | 2 hydrogen peroxide + 2.2222e-09 prot_A0A0L8RK92 -> 2 H2O + oxygen | cytoplasm | - | A0A0L8RK92_SACEU | -
catalase (No1) | 2 hydrogen peroxide [peroxisome] + 2.2222e-09 prot_A0A0L8RPJ1 [cytoplasm] -> 2 H2O [peroxisome] + oxygen [peroxisome] | several | - | A0A0L8RPJ1_SACEU | -
formaldehyde dehydrogenase (No1) | formaldehyde + glutathione + NAD + 3.1458e-06 prot_A0A0L8RL32 -> H+ + NADH + S-formylglutathione | cytoplasm | - | A0A0L8RL32_SACEU | -
formate dehydrogenase (No1) | formate + NAD + 8.9606e-06 prot_A0A0L8RE00 -> CO2 + NADH | cytoplasm | - | A0A0L8RE00_SACEU | -
hexokinase (D-fructose:ATP) (arm) | ATP + D-fructose -> pmet_r_0533 | cytoplasm | - | A0A0L8RIF7_SACEU or A0A0L8RF89_SACEU or A0A0L8RL34_SACEU | -
hexokinase (D-fructose:ATP) (No1) | pmet_r_0533 + 4.9781e-06 prot_A0A0L8RIF7 -> ADP + D-fructose 6-phosphate + H+ | cytoplasm | - | A0A0L8RIF7_SACEU | -
hexokinase (D-fructose:ATP) (No2) | pmet_r_0533 + 4.9781e-06 prot_A0A0L8RF89 -> ADP + D-fructose 6-phosphate + H+ | cytoplasm | - | A0A0L8RF89_SACEU | -
hexokinase (D-fructose:ATP) (No3) | pmet_r_0533 + 4.9781e-06 prot_A0A0L8RL34 -> ADP + D-fructose 6-phosphate + H+ | cytoplasm | - | A0A0L8RL34_SACEU | -
hexokinase (D-glucose:ATP) (arm) | ATP + D-glucose -> pmet_r_0534 | cytoplasm | - | A0A0L8RIF7_SACEU or A0A0L8RMG9_SACEU or A0A0L8RPT1_SACEU or A0A0L8RF89_SACEU or A0A0L8RL34_SACEU | -
hexokinase (D-glucose:ATP) (No1) | 4.9781e-06 prot_A0A0L8RIF7 + pmet_r_0534 -> ADP + D-glucose 6-phosphate + H+ | cytoplasm | - | A0A0L8RIF7_SACEU | -
hexokinase (D-glucose:ATP) (No2) | pmet_r_0534 + 4.9781e-06 prot_A0A0L8RMG9 -> ADP + D-glucose 6-phosphate + H+ | cytoplasm | - | A0A0L8RMG9_SACEU | -
hexokinase (D-glucose:ATP) (No3) | pmet_r_0534 + 4.9781e-06 prot_A0A0L8RPT1 -> ADP + D-glucose 6-phosphate + H+ | cytoplasm | - | A0A0L8RPT1_SACEU | -
hexokinase (D-glucose:ATP) (No4) | 4.9781e-06 prot_A0A0L8RF89 + pmet_r_0534 -> ADP + D-glucose 6-phosphate + H+ | cytoplasm | - | A0A0L8RF89_SACEU | -
hexokinase (D-glucose:ATP) (No5) | 4.9781e-06 prot_A0A0L8RL34 + pmet_r_0534 -> ADP + D-glucose 6-phosphate + H+ | cytoplasm | - | A0A0L8RL34_SACEU | -
hexokinase (D-mannose:ATP) (arm) | ATP + D-mannose -> pmet_r_0535 | cytoplasm | - | A0A0L8RIF7_SACEU or A0A0L8RF89_SACEU or A0A0L8RL34_SACEU | -
hexokinase (D-mannose:ATP) (No1) | 4.9781e-06 prot_A0A0L8RIF7 + pmet_r_0535 -> ADP + D-mannose 6-phosphate + H+ | cytoplasm | - | A0A0L8RIF7_SACEU | -
hexokinase (D-mannose:ATP) (No2) | 4.9781e-06 prot_A0A0L8RF89 + pmet_r_0535 -> ADP + D-mannose 6-phosphate + H+ | cytoplasm | - | A0A0L8RF89_SACEU | -
hexokinase (D-mannose:ATP) (No3) | 4.9781e-06 prot_A0A0L8RL34 + pmet_r_0535 -> ADP + D-mannose 6-phosphate + H+ | cytoplasm | - | A0A0L8RL34_SACEU | -
isocitrate dehydrogenase (NADP+), peroxisomal (arm) | isocitrate + NADP(+) -> pmet_r_0661 | peroxisome | - | A0A0L8RER2_SACEU or A0A0L8RD82_SACEU or A0A0L8RMC1_SACEU | -
isocitrate dehydrogenase (NADP+), peroxisomal (No1) | 4.7646e-06 prot_A0A0L8RER2 [cytoplasm] + pmet_r_0661 [peroxisome] -> 2-oxoglutarate [peroxisome] + CO2 [peroxisome] + NADPH [peroxisome] | several | - | A0A0L8RER2_SACEU | -
aspartate transaminase (No1) | 2-oxoglutarate [peroxisome] + L-aspartate [peroxisome] + 8.6266e-07 prot_A0A0L8REV9 [cytoplasm] -> L-glutamate [peroxisome] + oxaloacetate [peroxisome] | several | - | A0A0L8REV9_SACEU | -
tyrosine transaminase (No1) | 3-(4-hydroxyphenyl)pyruvate [peroxisome] + L-glutamate [peroxisome] + 1.9841e-05 prot_A0A0L8REV9 [cytoplasm] -> 2-oxoglutarate [peroxisome] + L-tyrosine [peroxisome] | several | - | A0A0L8REV9_SACEU | -
L-erythro-4-hydroxyglutamate:2-oxoglutarate aminotransferase (No1) | 2-oxoglutarate [peroxisome] + erythro-4-hydroxy-L-glutamic acid [peroxisome] + 8.6266e-07 prot_A0A0L8REV9 [cytoplasm] -> 4-hydroxy-2-oxoglutarate [peroxisome] + L-glutamate [peroxisome] | several | - | A0A0L8REV9_SACEU | -
aspartate transaminase (reversible) (No1) | L-glutamate [peroxisome] + oxaloacetate [peroxisome] + 4.8393e-07 prot_A0A0L8REV9 [cytoplasm] -> 2-oxoglutarate [peroxisome] + L-aspartate [peroxisome] | several | - | A0A0L8REV9_SACEU | -
citrate synthase, peroxisomal | acetyl-CoA + H2O + oxaloacetate -> citrate + CoA + H+ | peroxisome | 2.3.3.16 | A0A0L8RMK6_SACEU or A0A0L8RMK6_SACEU | -
malate dehydrogenase, peroxisomal (reversible) (No1) | H+ [peroxisome] + NADH [peroxisome] + oxaloacetate [peroxisome] + 6.101e-08 prot_A0A0L8RMA9 [cytoplasm] -> (S)-malate [peroxisome] + NAD [peroxisome] | several | - | A0A0L8RMA9_SACEU | -
malate dehydrogenase, peroxisomal (No1) | (S)-malate [peroxisome] + NAD [peroxisome] + 1.5432e-05 prot_A0A0L8RMA9 [cytoplasm] -> H+ [peroxisome] + NADH [peroxisome] + oxaloacetate [peroxisome] | several | - | A0A0L8RMA9_SACEU | -
isocitrate dehydrogenase (NADP+), peroxisomal (No2) | 4.7646e-06 prot_A0A0L8RD82 [cytoplasm] + pmet_r_0661 [peroxisome] -> 2-oxoglutarate [peroxisome] + CO2 [peroxisome] + NADPH [peroxisome] | several | - | A0A0L8RD82_SACEU | -
isocitrate dehydrogenase (NADP+), peroxisomal (No3) | 4.7646e-06 prot_A0A0L8RMC1 [cytoplasm] + pmet_r_0661 [peroxisome] -> 2-oxoglutarate [peroxisome] + CO2 [peroxisome] + NADPH [peroxisome] | several | - | A0A0L8RMC1_SACEU | -
malate synthase (arm) | acetyl-CoA + glyoxylate + H2O -> pmet_r_0717 | peroxisome | - | A0A0L8RHT4_SACEU or A0A0L8RHJ1_SACEU | -
malate synthase (No1) | 9.992e-06 prot_A0A0L8RHT4 [cytoplasm] + pmet_r_0717 [peroxisome] -> (S)-malate [peroxisome] + CoA [peroxisome] + H+ [peroxisome] | several | - | A0A0L8RHT4_SACEU | -
malate synthase (No2) | 9.992e-06 prot_A0A0L8RHJ1 [cytoplasm] + pmet_r_0717 [peroxisome] -> (S)-malate [peroxisome] + CoA [peroxisome] + H+ [peroxisome] | several | - | A0A0L8RHJ1_SACEU | -
tetrahydrofolate aminomethyltransferase (No1) | 5,10-methenyl-THF [mitochondrion] + H2O [mitochondrion] + 3.0899e-07 prot_A0A0L8RDK2 [cytoplasm] + 3.0899e-07 prot_A0A0L8RKX5 [cytoplasm] + 3.0899e-07 prot_A0A0L8RNY4 [cytoplasm] + 3.0899e-07 prot_A0A0L8RPE1 [cytoplasm] -> 5-formyltetrahydrofolic acid [mitochondrion] + H+ [mitochondrion] | several | - | A0A0L8RPE1_SACEU and A0A0L8RNY4_SACEU and A0A0L8RKX5_SACEU and A0A0L8RDK2_SACEU | -
alanine glyoxylate aminotransferase | glyoxylate + L-alanine -> L-glycine + pyruvate | cytoplasm | 2.6.1.44 | A0A0L8RKW9_SACEU | -
isocitrate lyase | isocitrate -> glyoxylate + succinate | cytoplasm | 4.1.3.1, 4.1.3.30 | A0A0L8RLI1_SACEU | -
citrate to cis-aconitate(3-), cytoplasmic (arm) | citrate -> pmet_r_0303 | cytoplasm | - | A0A0L8REX6_SACEU or A0A0L8RGC2_SACEU | -
citrate to cis-aconitate(3-), cytoplasmic (No1) | 1.382e-10 prot_A0A0L8REX6 + pmet_r_0303 -> cis-aconitate + H2O | cytoplasm | - | A0A0L8REX6_SACEU | -
cis-aconitate(3-) to isocitrate (arm) | cis-aconitate + H2O -> pmet_r_2305 | cytoplasm | - | A0A0L8REX6_SACEU or A0A0L8RGC2_SACEU | -
cis-aconitate(3-) to isocitrate (No1) | 1.382e-10 prot_A0A0L8REX6 + pmet_r_2305 -> isocitrate | cytoplasm | - | A0A0L8REX6_SACEU | -
cis-aconitate(3-) to isocitrate (reversible) (arm) | isocitrate -> pmet_r_2305_REV | cytoplasm | - | A0A0L8REX6_SACEU or A0A0L8RGC2_SACEU | -
cis-aconitate(3-) to isocitrate (reversible) (No1) | 1.382e-10 prot_A0A0L8REX6 + pmet_r_2305_REV -> cis-aconitate + H2O | cytoplasm | - | A0A0L8REX6_SACEU | -
citrate to cis-aconitate(3-), cytoplasmic (reversible) (arm) | cis-aconitate + H2O -> pmet_r_0303_REV | cytoplasm | - | A0A0L8REX6_SACEU or A0A0L8RGC2_SACEU | -
citrate to cis-aconitate(3-), cytoplasmic (reversible) (No1) | 1.382e-10 prot_A0A0L8REX6 + pmet_r_0303_REV -> citrate | cytoplasm | - | A0A0L8REX6_SACEU | -
citrate to cis-aconitate(3-), cytoplasmic (reversible) (No2) | 1.382e-10 prot_A0A0L8RGC2 + pmet_r_0303_REV -> citrate | cytoplasm | - | A0A0L8RGC2_SACEU | -
cis-aconitate(3-) to isocitrate (reversible) (No2) | 1.382e-10 prot_A0A0L8RGC2 + pmet_r_2305_REV -> cis-aconitate + H2O | cytoplasm | - | A0A0L8RGC2_SACEU | -
cis-aconitate(3-) to isocitrate (No2) | 1.382e-10 prot_A0A0L8RGC2 + pmet_r_2305 -> isocitrate | cytoplasm | - | A0A0L8RGC2_SACEU | -
citrate to cis-aconitate(3-), cytoplasmic (No2) | 1.382e-10 prot_A0A0L8RGC2 + pmet_r_0303 -> cis-aconitate + H2O | cytoplasm | - | A0A0L8RGC2_SACEU | -
itaconate-CoA ligase (ADP-forming) (No1) | ATP [mitochondrion] + CoA [mitochondrion] + itaconate [mitochondrion] + 4.7241e-06 prot_A0A0L8RB35 [cytoplasm] + 4.7241e-06 prot_A0A0L8RJX1 [cytoplasm] -> ADP [mitochondrion] + itaconyl-CoA [mitochondrion] + phosphate [mitochondrion] | several | - | A0A0L8RJX1_SACEU and A0A0L8RB35_SACEU | -
itaconate-CoA ligase (ADP-forming) (reversible) (No1) | ADP [mitochondrion] + itaconyl-CoA [mitochondrion] + phosphate [mitochondrion] + 1.2626e-05 prot_A0A0L8RB35 [cytoplasm] + 1.2626e-05 prot_A0A0L8RJX1 [cytoplasm] -> ATP [mitochondrion] + CoA [mitochondrion] + itaconate [mitochondrion] | several | - | A0A0L8RJX1_SACEU and A0A0L8RB35_SACEU | -